Propanoate metabolism - Musicola paradisiaca
KEGG pathway dda00640
Organism: Musicola paradisiaca (Prokaryotes > Bacteria > Enterobacteria > Musicola)
Projected from a reference pathway through KEGG orthologs, so not all of it need apply to this organism.
Class: Metabolism > Carbohydrate metabolism

[Reactions]
Propenoyl-CoA <=> 3-Hydroxypropionyl-CoA. 3-Hydroxypropionyl-CoA <=> Propenoyl-CoA + H2O (R03045, EC 4.2.1.17). Catalysed by 3-hydroxyacyl-CoA dehydrogenase / enoyl-CoA hydratase / 3-hydroxybutyryl-CoA epimerase: Dd703_2597; 3-hydroxyacyl-CoA dehydrogenase / enoyl-CoA hydratase / 3-hydroxybutyryl-CoA epimerase / enoyl-CoA isomerase: Dd703_3747.
Propanoyl-CoA => (S)-Methylmalonyl-CoA. ATP + Propanoyl-CoA + HCO3- <=> ADP + Orthophosphate + (S)-Methylmalonyl-CoA (R01859, EC 6.4.1.3). Catalysed by acetyl-CoA/propionyl-CoA/long-chain acyl-CoA carboxylase, biotin carboxylase, biotin carboxyl carrier protein: Dd703_3292.
(Z)-But-2-ene-1,2,3-tricarboxylate <=> (2S,3R)-3-Hydroxybutane-1,2,3-tricarboxylate. (2S,3R)-3-Hydroxybutane-1,2,3-tricarboxylate <=> (Z)-But-2-ene-1,2,3-tricarboxylate + H2O (R04425, EC 4.2.1.99). Catalysed by aconitate hydratase 2 / 2-methylisocitrate dehydratase: Dd703_0682; aconitate hydratase A / 2-methylisocitrate dehydratase: Dd703_1697.
(2S,3R)-3-Hydroxybutane-1,2,3-tricarboxylate <=> Succinate. (2S,3R)-3-Hydroxybutane-1,2,3-tricarboxylate <=> Pyruvate + Succinate (R00409, EC 4.1.3.30). Catalysed by isocitrate/methylisocitrate lyase: Dd703_0451.
Propanoyl-CoA <=> Propionyladenylate. Propionyladenylate + CoA <=> AMP + Propanoyl-CoA (R00926, EC 6.2.1.1). Catalysed by acetyl-CoA synthetase: Dd703_3260.
Propionyladenylate <=> Propanoate. ATP + Propanoate <=> Diphosphate + Propionyladenylate (R01354, EC 6.2.1.1). Catalysed by acetyl-CoA synthetase: Dd703_3260.
Propanoyl phosphate <=> Propanoyl-CoA. Propanoyl-CoA + Orthophosphate <=> Propanoyl phosphate + CoA (R00921, EC 2.3.1.8). Catalysed by phosphate acetyltransferase: Dd703_2560.
2-Oxobutanoate <=> Propanoyl-CoA. 2-Oxobutanoate + CoA <=> Propanoyl-CoA + Formate (R06987, EC 2.3.1.54). Catalysed by formate C-acetyltransferase: Dd703_2243.
Enzyme N6-(dihydrolipoyl)lysine => Enzyme N6-(lipoyl)lysine. Enzyme N6-(dihydrolipoyl)lysine + NAD+ <=> Enzyme N6-(lipoyl)lysine + NADH + H+ (R07618, EC 1.8.1.4). Catalysed by dihydrolipoyl dehydrogenase: Dd703_0676.
Propanoate <=> Propanoyl phosphate. ATP + Propanoate <=> ADP + Propanoyl phosphate (R01353, EC 2.7.2.1). Catalysed by acetate kinase: Dd703_2559.
Propenoyl-CoA => Propanoyl-CoA. Propanoyl-CoA + NADP+ <=> Propenoyl-CoA + NADPH + H+ (R00919, EC 1.3.1.-). Catalysed by acrylyl-CoA reductase (NADPH): Dd703_3679.
beta-Alanine <=> 3-Oxopropanoate. beta-Alanine + 2-Oxoglutarate <=> 3-Oxopropanoate + L-Glutamate (R00908, EC 2.6.1.19). Catalysed by 4-aminobutyrate aminotransferase: Dd703_1784.
Acetyl-CoA => Malonyl-CoA. ATP + Acetyl-CoA + HCO3- <=> ADP + Orthophosphate + Malonyl-CoA (R00742, EC 6.4.1.2). Catalysed by acetyl-CoA carboxylase, biotin carboxylase subunit: Dd703_2383, Dd703_3684; acetyl-CoA carboxylase carboxyl transferase subunit alpha: Dd703_2964; acetyl-CoA carboxylase carboxyl transferase subunit beta: Dd703_2574; acetyl-CoA carboxylase biotin carboxyl carrier protein: Dd703_2384, Dd703_3683; acetyl-CoA/propionyl-CoA/long-chain acyl-CoA carboxylase, biotin carboxylase, biotin carboxyl carrier protein: Dd703_3292.
Succinate <=> Succinyl-CoA. ATP + Succinate + CoA <=> ADP + Orthophosphate + Succinyl-CoA (R00405, EC 6.2.1.5). Catalysed by succinyl-CoA synthetase alpha subunit: Dd703_1147; succinyl-CoA synthetase beta subunit: Dd703_1146.
Glycerone phosphate => Methylglyoxal. Glycerone phosphate <=> Methylglyoxal + Orthophosphate (R01016, EC 4.2.3.3). Catalysed by methylglyoxal synthase: Dd703_2691.
Methylglyoxal => Hydroxyacetone. Methylglyoxal + NADPH + H+ <=> Hydroxyacetone + NADP+ (R02528, EC 1.1.1.-). Catalysed by NADP-dependent alcohol dehydrogenase: Dd703_3603.
Propane-1,2-diol <=> (S)-Lactaldehyde. Propane-1,2-diol + NAD+ <=> (S)-Lactaldehyde + NADH + H+ (R02257, EC 1.1.1.77). Catalysed by lactaldehyde reductase: Dd703_3316.
